EMBL GEMs Microbacterium resistens NBRC 103078: Nitrogen metabolism
Organism: Microbacterium resistens NBRC 103078
4 reactions and 5 genes.
The model file names no subsystems; reactions are grouped by the subsystem or pathway that their identifiers have in BiGG, VMH, KEGG or MetaCyc, so a group may be only a fragment of its pathway.

1. Allantoinase, EC 3.5.2.5
   Allantoin + H2O -> Allantoate + H+  (cytosol)
   Genes: K8F61_RS11000 or WP_067248606.1 or WP_067249793.1

2. GLYCL 2, EC 2.1.2.10
   CO2 + 5,10-Methylenetetrahydrofolate + NADH + Ammonium -> Glycine + NAD+ + 5,6,7,8-Tetrahydrofolate  (cytosol)
   Genes: WP_067247391.1

3. Carboxylic acid dissociation
   CO2 + H2O <-> Carbonic acid  (cytosol)
   Genes: K8F61_RS01005

4. Ureidoglycolate hydrolase, EC 3.5.3.19
   2 H+ + H2O + (-)-Ureidoglycolate -> CO2 + Glyoxylate + 2 Ammonium  (cytosol)